MapMan bin: Carbohydrate metabolism > starch metabolism > degradation
Species: Ostreococcus lucimarinus
Database: MapMan bin assignment (Mercator4 X4, Ensembl Plants 39)
Identifier: 3.2.2
Parent bin: Carbohydrate metabolism > starch metabolism
Child terms with annotated genes: Carbohydrate metabolism > starch metabolism > degradation > phosphorylation (5); Carbohydrate metabolism > starch metabolism > degradation > dephosphorylation (1); Carbohydrate metabolism > starch metabolism > degradation > hydrolysis and phosphorolysis (13); Carbohydrate metabolism > starch metabolism > degradation > sugar translocation (1); Carbohydrate metabolism > starch metabolism > degradation > maltose metabolism (4)

Carbohydrate metabolism > starch metabolism > degradation > phosphorylation (5):
OSTLU_32991 OSTLU_50201 OSTLU_87084 OSTLU_88951 OSTLU_89893

Carbohydrate metabolism > starch metabolism > degradation > dephosphorylation (1):
- Dsp (Dual specificity phosphatase, probable)

Carbohydrate metabolism > starch metabolism > degradation > hydrolysis and phosphorolysis (13):
- OSTLU_14648 (predicted protein)
- OSTLU_14998 (hypothetical protein)
- OSTLU_18258 (hypothetical protein)
- OSTLU_19757 (predicted protein)
- OSTLU_2142 (predicted protein)
- OSTLU_25192 (hypothetical protein)
- OSTLU_35756 (hypothetical protein)
- OSTLU_36075 (predicted protein)
- OSTLU_39745 (predicted protein)
- OSTLU_43578 (hypothetical protein)
- OSTLU_44172 (hypothetical protein)
- OSTLU_44779 (predicted protein)
- OSTLU_46693 (predicted protein)

Carbohydrate metabolism > starch metabolism > degradation > sugar translocation (1):
- OSTLU_33584 (predicted protein)

Carbohydrate metabolism > starch metabolism > degradation > maltose metabolism (4):
- OSTLU_44388 (hypothetical protein)
- OSTLU_25192 (hypothetical protein)
- OSTLU_44172 (hypothetical protein)
- OSTLU_14998 (hypothetical protein)
